Organism: Xanthomarina spongicola. Proteins placed by automatic annotation (unreviewed entries).

Member: 3-deoxy-8-phosphooctulonate synthase (EC 2.5.1.55). Genes: LX78_02133 (A0A316DJ63)
  D-arabinose 5-phosphate + phosphoenolpyruvate + H2O = 3-deoxy-alpha-D-manno-2-octulosonate-8-phosphate + phosphate [RHEA:14053]

Pathway: lipopolysaccharide biosynthesis (bacterial outer membrane biogenesis) in Xanthomarina spongicola.
